Organism: Beta vulgaris
Source: MapMan bin assignment (PLAZA 5.0)

Genes assigned to this bin (2):
- EL10Ac5g12222
- EL10Ac3g06261

MapMan bin: Vesicle trafficking > post-Golgi trafficking > target membrane fusion > membrane fusion complexes > Qb-type SNARE components > NPSN-group component
Identifier: 22.3.5.1.2.4
Parent bin: Vesicle trafficking > post-Golgi trafficking > target membrane fusion > membrane fusion complexes > Qb-type SNARE components
